Organism: Aggregatimonas sangjinii. Proteins placed by automatic annotation (unreviewed entries).

Sub-pathway: FMN from riboflavin (ATP route)
Step 1 of 1: riboflavin kinase (EC 2.7.1.26); FAD synthase (EC 2.7.7.2). Genes: FGM00_15170 (A0A5B7SXB1)
  riboflavin + ATP = FMN + ADP + H(+) [RHEA:14357]
  FMN + ATP + H(+) = FAD + diphosphate [RHEA:17237]

Pathway: FMN biosynthesis (cofactor biosynthesis) in Aggregatimonas sangjinii.
